Target: Cyria
Organism: Mus musculus (translated from human by orthology)
Evidence: text mining, prediction, high-throughput screens or automatic expansion of pathway diagrams; not curated as such by hand
Identifier: Q8BHZ0
Protein name: CYFIP-related Rac1 interactor A

Text-mined or predicted regulation:
- Esr1 (Estrogen receptor) regulates transcription of Cyria [HTRIdb, PAZAR, DoRothEA confidence D; PMID 18414489]
- Runx1 regulates transcription of Cyria [PAZAR, DoRothEA confidence D; PMID 20019798]
- Transcription factors without a cited paper, each regulates transcription of Cyria: Bach2, Batf, Bcl6, Creb3, E2f5, Foxj2, Junb, Klf9, Meis1, Pbx2, Spib [ReMap, DoRothEA confidence D]; Cebpa, Ctcf, Fos, Foxa1, Gata2, Gata3, Hnf4a, Mitf, Prdm14, Sox2, Stat1, Tal1, Tfap2c, Tp53 [PAZAR, DoRothEA confidence D]; Ets1 [ARACNe-GTEx, PAZAR, DoRothEA confidence D]; Spi1 [PAZAR, ReMap, DoRothEA confidence B]